EMBL GEMs Gordonia sihwensis NBRC 108236: Energy Metabolism
Organism: Gordonia sihwensis NBRC 108236
4 reactions and 3 genes.
The model file names no subsystems; reactions are grouped by the subsystem or pathway that their identifiers have in BiGG, VMH, KEGG or MetaCyc, so a group may be only a fragment of its pathway.

- 2 H2 + NADP+ + Ferredoxin (oxidized form 4:2) <-> 3 H+ + NADPH + Ferredoxin (reduced form 4:2) in the cytosol. Ferredoxin NADPH linked hydrogenase, no gene assigned.
- FADH2 + Ubiquinone -> FAD + Ubiquinol in the cytosol. Succinate dehydrogenase cytochrome b, encoded by WP_006894179.1.
- NADH + 2 Rubredoxin oxidized -> H+ + NAD+ + 2 Rubredoxin reduced in the cytosol. Rubredoxin oxidoreductase, encoded by WP_006895841.1 and WP_006896830.1.
- 4 H+ + O2 + 4 Rubredoxin reduced -> 2 H2O + 4 Rubredoxin oxidized in the cytosol. Rubredoxin oxygen reductase, no gene assigned.

Genes: WP_006895841.1, WP_006896830.1, WP_006894179.1